Type III secretion system in SAR92 clade bacterium H455

Genome GCA_024802545.1 (Gammaproteobacteria); 6 of 37 orthologous groups present.

- FlgN, Flagellar biosynthesis/type III secretory pathway chaperone FlgN (COG3418): NYF23_00655 (UVW35131.1, 143 aa)
- MltE, Lytic murein transglycosylase or regulatory protein (may contain LysM/invasin domain), includes type III secretion system proteins IagB/IpgF/YsaH (COG0741): NYF23_06225 (UVW36201.1, 181 aa), NYF23_06945 (UVW33783.1, 529 aa), NYF23_09360 (UVW34229.1, 659 aa)
- SctL, Flagellar biosynthesis/Type III secretion system stator protein FliH/YscL/OrgB/HrpE, SctL family (COG1317): NYF23_00785 (UVW35157.1, 323 aa)
- SctN, Flagellar biosynthesis/Type III secretion system ATPase FliI/YscN/InvC/EscN, SctN family (COG1157): NYF23_00780 (UVW35156.1, 444 aa)
- SctQ, Flagellar biosynthesis/Type III secretion system protein FliN/YscQ/SpaO/HrcQ, SctQ family (COG1886): NYF23_00755 (UVW35151.1, 108 aa)
- YlqH, Type III secretion system substrate exporter, FlhB-like (COG2257): NYF23_00660 (UVW35132.1, 98 aa)
Not found in this genome: LcrH (COG6021), LcrQ (COG6030), SctA (COG6009), SctB (COG6010), SctD (COG6011), SctE (COG5613), SctF (COG6012), SctG (COG3126), SctI (COG6013), SctJ (COG4669), SctK (COG6014), SctO (COG6015), SctP (COG6016), SctR (COG4790), SctS (COG4794), SctT (COG4791), SctU (COG4792), SctV (COG4789), SctW (COG6017), SycN (COG6023), TyeA (COG6024), YopE (COG6025), YopH (COG5599), YopM (COG4886), YopP (COG6026), YopR (COG6028), YopT (COG6029), YscB (COG6020), YscE (COG6019), YscG (COG6018), YscX (COG6022)
